DTTP biosynthesis in Heliorestis acidaminivorans

Class: Pyrimidine metabolism. Proteins placed by automatic annotation (unreviewed entries).

Member: thymidylate synthase (FAD) (EC 2.1.1.148). Genes: thyX (F9B85_12710, A0A6I0EWF6)
  dUMP + (6R)-5,10-methylene-5,6,7,8-tetrahydrofolate + NADPH + H(+) = dTMP + (6S)-5,6,7,8-tetrahydrofolate + NADP(+) [RHEA:29043]
